AGORA2 Fusobacterium necrophorum subsp funduliforme Fnf 1007: genome-scale metabolic model of Fusobacterium necrophorum subsp funduliforme Fnf 1007 (version 2.01)
AGORA2 reconstructs the metabolism of human-associated microbes: drafts from KBase/ModelSEED refined with the DEMETER pipeline (Heinken et al. 2023, PMID 36658342).

The model has 1534 reactions, 1552 metabolites and 776 genes. Metabolites by compartment: cytosol 1268, extracellular space 142, periplasm 142.

Subsystems (reactions, genes):
- Transport, periplasmatic: 290, 0
- Glycerophospholipid metabolism: 189, 47
- Exchange/demand reaction: 155, 118
- Fatty acid synthesis: 106, 18
- Nucleotide interconversion: 46, 33
- Xenobiotics metabolism: 32, 19
- Vitamin B12 metabolism: 31, 29
- Lipopolysaccharide biosynthesis: 30, 26
- Folate metabolism: 28, 25
- Glycolysis/gluconeogenesis: 26, 37
- Pyruvate metabolism: 21, 34
- Cell wall biosynthesis: 21, 26
- Butanoate metabolism: 20, 9
- Methionine and cysteine metabolism: 20, 23
- Peptide metabolism: 18, 5
- NAD metabolism: 18, 21
- Biotin metabolism: 17, 9
- Arginine and proline metabolism: 16, 27
- Aminosugar metabolism: 16, 23
- Glycine, serine, alanine, and threonine metabolism: 16, 18
- Flavonoid, isoflavonoid, and polyphenol metabolism: 15, 11
- Terpenoid backbone biosynthesis: 15, 15
- Phenylalanine metabolism: 15, 24
- Citric acid cycle: 14, 5
- Lysine metabolism: 13, 11
- Fatty acid oxidation: 13, 12
- Propanoate metabolism: 12, 17
- Ubiquinone and other terpenoid-quinone biosynthesis: 12, 0
- CoA synthesis: 11, 11
- Purine catabolism: 11, 13
- Purine synthesis: 11, 10
- Thiamine metabolism: 11, 13
- Vitamin B2 metabolism: 11, 11
- Reactions with no subsystem: 11, 6
- Pentose phosphate pathway: 11, 19
- Valine, leucine, and isoleucine metabolism: 10, 15
- Glutamate metabolism: 10, 12
- Pyrimidine catabolism: 10, 16
- Starch and sucrose metabolism: 9, 8
- Vitamin B6 metabolism: 9, 12
- Alanine and aspartate metabolism: 9, 13
- Miscellaneous: 9, 8
- Pyrimidine synthesis: 9, 19
- Tyrosine metabolism: 8, 16
- Beta-alanine metabolism: 6, 9
- Tryptophan metabolism: 6, 5
- Glutathione metabolism: 6, 9
- Histidine metabolism: 6, 10
- Pentose and glucuronate interconversions: 5, 7
- Heme synthesis: 5, 5
- Fructose and mannose metabolism: 5, 9
- Galactose metabolism: 5, 8
- N-glycan degradation: 4, 4
- Sulfur metabolism: 4, 7
- Nucleotide salvage pathway: 4, 5
- Phenylpropanoid biosynthesis: 4, 2
- Drug metabolism: 4, 2
- Bile acid metabolism: 4, 2
- Inositol phosphate metabolism: 4, 5
- Cholesterol metabolism: 4, 3
- O-glycan degradation: 4, 1
- Vitamin A metabolism: 4, 4
- Zeatin biosynthesis: 3, 3
- Nucleotide sugar metabolism: 3, 8
- Glyoxylate and dicarboxylate metabolism: 3, 4
- Geraniol degradation: 3, 5
- Fatty acid biosynthesis: 3, 1
- Naphthalene degradation: 3, 5
- Toluene degradation: 2, 2
- Carbon fixation pathways in prokaryotes: 2, 5
- Aminobenzoate degradation: 2, 3
- Atrazine degradation: 2, 2
- Benzoate degradation: 2, 2
- Methane metabolism: 2, 2
- Ascorbate and aldarate metabolism: 2, 5
- tRNA Charging: 2, 3
- Xylene degradation: 2, 1
- Biosynthesis of siderophore group nonribosomal peptides: 2, 3
- Histone phosphorylation: 2, 4
- Limonene and pinene degradation: 2, 2
- Unassigned: 2, 5
- Bile acid synthesis: 2, 2
- Others: 2, 4
- Plant polysaccharide degradation: 1, 1
- C5-branched dibasic acid metabolism: 1, 1
- Steroid metabolism: 1, 1
- Nicotine degradation: 1, 1
- Squalene and cholesterol synthesis: 1, 2
- Urea cycle: 1, 0
- Tetrahydrobiopterin metabolism: 1, 2
- Nitrogen metabolism: 1, 2
- Arachidonic acid metabolism: 1, 1
- Taurine and hypotaurine metabolism: 1, 2
- Oxalate metabolism: 1, 1
- Cyanoamino acid metabolism: 1, 4
- Oxidative phosphorylation: 1, 2
- Isoquinoline alkaloid biosynthesis: 1, 2
- Carbon fixation in photosynthetic organisms: 1, 3
- Selenoamino acid metabolism: 1, 1
- ROS detoxification: 1, 2